Organism: Anthoceros agrestis
Source: MapMan bin assignment (PLAZA 5.0)

Genes assigned to this bin (4):
AagrBONN_evm.TU.Sc2ySwM_228.4147, AagrBONN_evm.TU.Sc2ySwM_368.450, AagrBONN_evm.TU.Sc2ySwM_368.435, AagrBONN_evm.TU.Sc2ySwM_368.453

MapMan bin: RNA processing > pre-mRNA splicing > spliceosome assembly and disassembly > Intron-Lariat Spliceosome (ILS) complex > component ILP1
Identifier: 16.2.7.3.1
Parent bin: RNA processing > pre-mRNA splicing > spliceosome assembly and disassembly > Intron-Lariat Spliceosome (ILS) complex
